Exchange and demand reactions in Pseudomonas tohonis
Subsystem of 2725477.13 (emmamglass/ProbioticsAndWomensHealth), a genome-scale metabolic model of Pseudomonas tohonis. It holds 43 reactions.

Boundary reactions, extracellular, both ways: Mg; L-Tryptophan; PAN; Cl-; Co2+; Riboflavin; K+; Ca2+; Phosphate; Pyridoxol; Folate; L-Leucine; BIOT; Thiamin; Allantoate; Fe2+; Na+; L-Phenylalanine; Mn2+; L-Methionine; Nicotinamide; L-Tyrosine; Sulfate; H+; H2O; Glucose-1-phosphate; L-Alanine; L-Arginine; L-Asparagine; L-Aspartate; L-Cysteine; L-Glutamine; L-Glutamate; Glycine; L-Histidine; L-Isoleucine; L-Lysine; L-Proline; L-Serine; L-Threonine; L-Valine; D-Glucose.

Boundary reactions, cytosol, leaves the system: Biomass.